Chloroalkane and chloroalkene degradation - Pseudomonas monsensis
KEGG pathway pmoe00625
Organism: Pseudomonas monsensis (Prokaryotes > Bacteria > other Gammaproteobacteria > Pseudomonas)
The steps and any description are KEGG's general ones. This genome's genes are matched to them by orthology.
Class: Metabolism > Xenobiotics biodegradation and metabolism

Reactions:
  Formaldehyde => Formate. Formaldehyde + NAD+ + H2O <=> Formate + NADH + H+ (R00604, EC 1.2.1.46). Catalysed by glutathione-independent formaldehyde dehydrogenase: fdhA (HV782_026855).
  Chloroacetic acid => Glycolate. Chloroacetic acid + H2O <=> Glycolate + Hydrochloric acid (R05287, EC 3.8.1.3). Catalysed by haloacetate dehalogenase: HV782_020025.
  trans-3-Chloro-2-propene-1-ol => trans-3-Chloroallyl aldehyde. trans-3-Chloro-2-propene-1-ol + NAD+ <=> trans-3-Chloroallyl aldehyde + NADH + H+ (R05233, EC 1.1.1.1). Catalysed by S-(hydroxymethyl)glutathione dehydrogenase / alcohol dehydrogenase: HV782_006695; alcohol dehydrogenase, propanol-preferring: HV782_014615; alcohol dehydrogenase: yiaY (HV782_007575).
  cis-3-Chloro-2-propene-1-ol => cis-3-Chloroallyl aldehyde. cis-3-Chloro-2-propene-1-ol + NAD+ <=> cis-3-Chloroallyl aldehyde + NADH + H+ (R05234, EC 1.1.1.1). Catalysed by S-(hydroxymethyl)glutathione dehydrogenase / alcohol dehydrogenase: HV782_006695; alcohol dehydrogenase, propanol-preferring: HV782_014615; alcohol dehydrogenase: yiaY.

Compounds on the reference map, across all species:
CO2; Acetyl-CoA; Glyoxylate; Formate; Formaldehyde; Acetaldehyde; Glycolate; Oxalate; 3-Oxopropanoate; CO; Ethylene glycol; Acetylene; Dichloromethane; Ethylene; Ethylene oxide; trans-1,3-Dichloropropene; cis-1,3-Dichloropropene; trans-3-Chloro-2-propene-1-ol; cis-3-Chloro-2-propene-1-ol; trans-3-Chloroallyl aldehyde; trans-3-Chloroacrylic acid; cis-3-Chloroacrylic acid; 1,2-Dichloroethane; 2-Chloroethanol; Chloroacetaldehyde; Chloroacetic acid; Tetrachloroethene; Trichloroethene; trans-1,2-Dichloroethene; cis-1,2-Dichloroethene; Vinyl chloride; Trichloroethanol; TCE epoxide; Dichloroacetate; Trichloroacetate; Chloral; cis-3-Chloroallyl aldehyde; 1,1,1-Trichloroethane; 1,1-Dichloroethane; Chloroethane; Chloroethylene oxide; 2-Hydroxyethyl-CoM; 2-Chloro-2-hydroxyethyl-CoM

Related pathways:
  Pyruvate metabolism; Glyoxylate and dicarboxylate metabolism; Methane metabolism
